Organism: Medicago truncatula
Source: MapMan bin assignment (PLAZA 5.0)

Genes assigned to this bin (1):
- Medtr3g100220

MapMan bin: Amino acid metabolism > biosynthesis > glutamate family > glutamate-derived amino acids > arginine > argininosuccinate lyase
Identifier: 4.1.1.1.2.4
Parent bin: Amino acid metabolism > biosynthesis > glutamate family > glutamate-derived amino acids > arginine
